Thiamine biosynthesis in Cenarchaeum symbiosum A

Genome GCA_000200715.1 (Nitrososphaerota); 6 of 11 orthologous groups present.

- ThiC, 4-amino-2-methyl-5-hydroxymethylpyrimidine (HMP) synthase ThiC (COG0422; EC 4.1.99.17): CENSYa_0216 (ABK76859.1, 451 aa)
- ThiD, Hydroxymethylpyrimidine/phosphomethylpyrimidine kinase (COG0351; EC 2.7.1.49;EC 2.7.4.7): CENSYa_0221 (ABK76864.1, 438 aa)
- ThiI, Adenylyl- and sulfurtransferase ThiI (COG0301; EC 2.8.1.4): CENSYa_1902 (ABK78511.1, 375 aa)
- ThiH, 2-iminoacetate synthase ThiH (COG1060; EC 4.1.99.19): CENSYa_0199 (ABK76842.1, 368 aa), CENSYa_1239 (ABK77862.1, 350 aa), CENSYa_1240 (ABK77863.1, 388 aa), CENSYa_1817 (ABK78427.1, 365 aa)
- ThiL, Thiamine monophosphate kinase (COG0611; EC 2.7.4.16): CENSYa_1077 (ABK77707.1, 400 aa)
- ThiR, Thiamin biosynthesis enzyme, contains thiamin monophosphate synthase domain (COG1992): CENSYa_0221 (ABK76864.1, 438 aa)
Not found in this genome: ThiS (COG2104), ThiE (COG0352), ThiG (COG2022), ThiM (COG2145), ThiN (COG1564)
